# Ascorbate and aldarate metabolism - Candidatus Beckwithbacteria bacterium GW2011_GWC1_49_16
KEGG pathway mib00053
Organism: Candidatus Beckwithbacteria bacterium GW2011_GWC1_49_16 (Prokaryotes > Bacteria > Bacteria incertae sedis > Bacteria candidate phyla)
Projected from a reference pathway through KEGG orthologs, so not all of it need apply to this organism.
Class: Metabolism > Carbohydrate metabolism

## UDP-GlcA/GalA biosynthesis, UDP-Glc => UDP-GlcA => UDP-GalA (module M00999, complete in this genome)
1) UDP-glucose => UDP-glucuronate. UDP-glucose + H2O + 2 NAD+ <=> UDP-glucuronate + 2 NADH + 2 H+ (R00286, EC 1.1.1.22). Catalysed by UDPglucose 6-dehydrogenase: UY43_C0001G0778.
2) UDP-glucuronate <=> UDP-D-galacturonate (R01385, EC 5.1.3.6). Catalysed by UDP-glucuronate 4-epimerase: UY43_C0001G0667.

## Modules complete in this genome
* UDP-GlcA/GalA biosynthesis, UDP-Glc => UDP-GlcA => UDP-GalA (M00999)
